L-proline biosynthesis in Mobilisporobacter senegalensis

Class: Amino-acid biosynthesis. Proteins placed by automatic annotation (unreviewed entries).

Sub-pathway: L-glutamate 5-semialdehyde from L-glutamate
Step 1 of 2: glutamate 5-kinase (EC 2.7.2.11). Genes: proB (EDD66_103166, A0A3N1XRD6), proB (EDD66_103253, A0A3N1XWK3)
  L-glutamate + ATP = L-glutamyl 5-phosphate + ADP [RHEA:14877]
Step 2 of 2: glutamate-5-semialdehyde dehydrogenase (EC 1.2.1.41). Genes: proA (EDD66_103250, A0A3N1XRM5)
  L-glutamate 5-semialdehyde + phosphate + NADP(+) = L-glutamyl 5-phosphate + NADPH + H(+) [RHEA:19541]

Sub-pathway: L-proline from L-glutamate 5-semialdehyde
Step 1 of 1: pyrroline-5-carboxylate reductase (EC 1.5.1.2). Genes: proC (EDD66_11536, A0A3N1X8H5)
  L-proline + NADP(+) = (S)-1-pyrroline-5-carboxylate + NADPH + 2 H(+) [RHEA:14109]
  L-proline + NAD(+) = (S)-1-pyrroline-5-carboxylate + NADH + 2 H(+) [RHEA:14105]
